Adenosylcobalamin biosynthesis in Saccharopolyspora rhizosphaerae

Class: Cofactor biosynthesis. Proteins placed by automatic annotation (unreviewed entries).

Sub-pathway: cob(II)yrinate a,c-diamide from precorrin-2 (aerobic route)
Step 9 of 10: hydrogenobyrinic acid a,c-diamide synthase (glutamine-hydrolyzing) (EC 6.3.5.9). Genes: cobB (EIL87_14010, A0A426JT43)
  hydrogenobyrinate + 2 L-glutamine + 2 ATP + 2 H2O = hydrogenobyrinate a,c-diamide + 2 L-glutamate + 2 ADP + 2 phosphate + 2 H(+) [RHEA:12544]

Sub-pathway: cob(II)yrinate a,c-diamide from sirohydrochlorin (anaerobic route)
Step 6 of 10: cobalt-precorrin-5B (C(1))-methyltransferase (EC 2.1.1.195). Genes: cbiD (EIL87_13995, A0A3R8R1S5)
  Co-precorrin-5B + S-adenosyl-L-methionine = Co-precorrin-6A + S-adenosyl-L-homocysteine [RHEA:26285]

Sub-pathway: adenosylcobalamin from cob(II)yrinate a,c-diamide
Step 2 of 7: corrinoid adenosyltransferase (EC 2.5.1.17). Genes: EIL87_23235 (A0A3R8QWS5)
  2 cob(II)alamin + reduced [electron-transfer flavoprotein] + 2 ATP = 2 adenosylcob(III)alamin + 2 triphosphate + oxidized [electron-transfer flavoprotein] + 3 H(+) [RHEA:28671]
  2 cob(II)yrinate a,c diamide + reduced [electron-transfer flavoprotein] + 2 ATP = 2 adenosylcob(III)yrinate a,c-diamide + 2 triphosphate + oxidized [electron-transfer flavoprotein] + 3 H(+) [RHEA:11528]
Step 5 of 7: adenosylcobinamide-phosphate guanylyltransferase (EC 2.7.7.62); adenosylcobinamide kinase (EC 2.7.1.156). Genes: EIL87_19590 (A0A426JP60)
  adenosylcob(III)inamide phosphate + GTP + H(+) = adenosylcob(III)inamide-GDP + diphosphate [RHEA:22712]
  adenosylcob(III)inamide + GTP = adenosylcob(III)inamide phosphate + GDP + H(+) [RHEA:15765]
  adenosylcob(III)inamide + ATP = adenosylcob(III)inamide phosphate + ADP + H(+) [RHEA:15769]
Step 7 of 7: adenosylcobinamide-GDP ribazoletransferase (EC 2.7.8.26). Genes: cobS (EIL87_19600, A0A3R8NWS6)
  alpha-ribazole + adenosylcob(III)inamide-GDP = adenosylcob(III)alamin + GMP + H(+) [RHEA:16049]
  alpha-ribazole 5'-phosphate + adenosylcob(III)inamide-GDP = adenosylcob(III)alamin 5'-phosphate + GMP + H(+) [RHEA:23560]

Not placed at a step:
Other members. Genes: cobI (EIL87_14005, A0A3R8P479), cobM (EIL87_14000, A0A3R8Q3K3), cobJ (EIL87_13985, A0A426JSL3), cobQ (EIL87_14105, A0A426JSN4), EIL87_13940 (A0A426JSS7), cbiE (EIL87_13990, A0A426JSW3), cobD (EIL87_03575, A0A426K1D1)
